MapMan bin: Phytohormone action > signalling peptides > NCRP (non-cysteine-rich-peptide) category > CLE-TDIF-peptide activity
Species: Arabidopsis thaliana
Database: MapMan bin assignment (MapMan store resource 532)
Identifier: 11.10.1.9
Parent bin: Phytohormone action > signalling peptides > NCRP (non-cysteine-rich-peptide) category
Child terms with annotated genes: Phytohormone action > signalling peptides > NCRP (non-cysteine-rich-peptide) category > CLE-TDIF-peptide activity > TDIF-precursor polypeptide (3); Phytohormone action > signalling peptides > NCRP (non-cysteine-rich-peptide) category > CLE-TDIF-peptide activity > TDIF-peptide receptor (PXY) (1)

Phytohormone action > signalling peptides > NCRP (non-cysteine-rich-peptide) category > CLE-TDIF-peptide activity > TDIF-precursor polypeptide (3):
CLE41, CLE42, CLE44

Phytohormone action > signalling peptides > NCRP (non-cysteine-rich-peptide) category > CLE-TDIF-peptide activity > TDIF-peptide receptor (PXY) (1):
- PXY (Leucine-rich repeat protein kinase family protein)
